Transport, Outer Membrane Porin in Paenibacillus durus DSM 1735
Subsystem of EMBL GEMs Paenibacillus durus DSM 1735, a genome-scale metabolic model of Paenibacillus durus DSM 1735. It holds 72 reactions and 2 genes.
The model file names no subsystems; reactions are grouped by the subsystem or pathway that their identifiers have in BiGG, VMH, KEGG or MetaCyc, so a group may be only a fragment of its pathway.

1. 4-aminobutyrate transport via diffusion (extracellular to periplasm)
   4-Aminobutanoate [extracellular space] <-> 4-Aminobutanoate [periplasm]

2. Acetate transport via diffusion (extracellular to periplasm)
   Acetate [extracellular space] <-> Acetate [periplasm]
   Genes: WP_042204610.1

3. Adenine transport via diffusion (extracellular to periplasm)
   Adenine [extracellular space] <-> Adenine [periplasm]

4. D-alanyl-D-alanine (DalaDala) transport via diffusion (extracellular to periplasm)
   D-Alanyl-D-alanine [extracellular space] <-> D-Alanyl-D-alanine [periplasm]

5. GlcNAc-anhMurNAc transport via diffusion (extracellular to periplasm)
   N-Acetyl-D-glucosamine(anhydrous)N-Acetylmuramic acid [extracellular space] <-> N-Acetyl-D-glucosamine(anhydrous)N-Acetylmuramic acid [periplasm]

6. L-arabinose transport via diffusion (extracellular to periplasm)
   L-Arabinose [extracellular space] <-> L-Arabinose [periplasm]

7. L-asparagine transport via diffusion (extracellular to periplasm)
   L-Asparagine [extracellular space] <-> L-Asparagine [periplasm]

8. Butanesulfonate transport via diffusion (extracellular to periplasm)
   Butanesulfonate [extracellular space] <-> Butanesulfonate [periplasm]
   Genes: WP_042204610.1

9. Butyrate transport via diffusion (extracellular to periplasm)
   Butyrate (n-C4:0) [extracellular space] <-> Butyrate (n-C4:0) [periplasm]
   Genes: WP_042204610.1

10. Calcium (Ca+2) transport via diffusion (extracellular to periplasm), EC 3.6.3.8
   Calcium [extracellular space] <-> Calcium [periplasm]
   Genes: WP_042204610.1

11. Cadmium (Cd+2) transport via diffusion (extracellular to periplasm)
   Cadmium [extracellular space] <-> Cadmium [periplasm]
   Genes: WP_042204610.1

12. Cellobiose transport transport via diffusion extracellular to periplasm
   Cellobiose [extracellular space] <-> Cellobiose [periplasm]
   Genes: WP_042205556.1

13. Cellobiose transport via permease
   Cellobiose [periplasm] -> Cellobiose [cytosol]

14. Chloride (Cl-1) transport via diffusion (extracellular to periplasm)
   Chloride [extracellular space] <-> Chloride [periplasm]
   Genes: WP_042204610.1

15. CO2 transport via diffusion (extracellular to periplasm)
   CO2 [extracellular space] <-> CO2 [periplasm]
   Genes: WP_042204610.1

16. Cobalt (Co+2) transport via diffusion (extracellular to periplasm)
   Co2+ [extracellular space] <-> Co2+ [periplasm]
   Genes: WP_042204610.1

17. Copper (Cu+2) transport via diffusion (extracellular to periplasm)
   Cu2+ [extracellular space] <-> Cu2+ [periplasm]
   Genes: WP_042204610.1

18. Copper (Cu+1) transport via diffusion (extracellular to periplasm)
   Cu+ [extracellular space] <-> Cu+ [periplasm]
   Genes: WP_042204610.1

19. L-cysteine transport via diffusion (extracellular to periplasm)
   L-Cysteine [extracellular space] <-> L-Cysteine [periplasm]

20. D-arabinose transport via diffusion (extracellular to periplasm)
   D Arabinose [extracellular space] <-> D Arabinose [periplasm]
   Genes: WP_042205556.1

21. Ethanesulfonate transport via diffusion (extracellular to periplasm)
   Ethanesulfonate [extracellular space] <-> Ethanesulfonate [periplasm]
   Genes: WP_042204610.1

22. Ethanol transport via diffusion (extracellular to periplasm)
   Ethanol [extracellular space] <-> Ethanol [periplasm]
   Genes: WP_042204610.1

23. Iron (II) transport via diffusion (extracellular to periplasm)
   Fe2+ [extracellular space] <-> Fe2+ [periplasm]
   Genes: WP_042204610.1

24. Iron (III) transport via diffusion (extracellular to periplasm)
   Fe3+ [extracellular space] <-> Fe3+ [periplasm]
   Genes: WP_042204610.1

25. Formate transport via diffusion (extracellular to periplasm)
   Formate [extracellular space] <-> Formate [periplasm]
   Genes: WP_042204610.1

26. D-fructose transport via diffusion (extracellular to periplasm)
   D-Fructose [extracellular space] <-> D-Fructose [periplasm]

27. Fumarate transport via diffusion (extracellular to periplasm)
   Fumarate [extracellular space] <-> Fumarate [periplasm]

28. D-galacturonate transport via diffusion (extracellular to periplasm)
   D-Galacturonate [extracellular space] <-> D-Galacturonate [periplasm]
   Genes: WP_042204610.1

29. D-gluconate transport via diffusion (extracellular to periplasm)
   D-Gluconate [extracellular space] <-> D-Gluconate [periplasm]

30. Glucose transport via diffusion (extracellular to periplasm)
   D-Glucose [extracellular space] <-> D-Glucose [periplasm]

31. D-glucuronat transport via diffusion (extracellular to periplasm)
   D-Glucuronate [extracellular space] <-> D-Glucuronate [periplasm]
   Genes: WP_042204610.1

32. L-glutamine transport via diffusion (extracellular to periplasm)
   L-Glutamine [extracellular space] <-> L-Glutamine [periplasm]

33. Glycerol transport via diffusion (extracellular to periplasm)
   Glycerol [extracellular space] <-> Glycerol [periplasm]
   Genes: WP_042204610.1

34. H2O transport via diffusion (extracellular to periplasm)
   H2O [extracellular space] <-> H2O [periplasm]
   Genes: WP_042204610.1 (can also be spontaneous)

35. Hydrogen transport via diffusion (extracellular to periplasm)
   H2 [extracellular space] <-> H2 [periplasm]
   Genes: WP_042204610.1

36. 3-hydroxycinnamic acid transport via diffusion (extracellular to periplasm)
   3-hydroxycinnamic acid [extracellular space] <-> 3-hydroxycinnamic acid [periplasm]

37. 3-(3-hydroxyphenyl)propionate transport via diffusion (extracellular to periplasm)
   3-(3-hydroxy-phenyl)propionate [extracellular space] <-> 3-(3-hydroxy-phenyl)propionate [periplasm]

38. Proton transport via diffusion (extracellular to periplasm)
   H+ [extracellular space] <-> H+ [periplasm]
   Genes: WP_042204610.1

39. Hypoxanthine transport via diffusion (extracellular to periplasm)
   Hypoxanthine [extracellular space] <-> Hypoxanthine [periplasm]
   Genes: WP_042204610.1

40. L-isoleucine transport via diffusion (extracellular to periplasm)
   L-Isoleucine [extracellular space] <-> L-Isoleucine [periplasm]
   Genes: WP_042204610.1

41. Isethionate transport via diffusion (extracellular to periplasm)
   Isethionic acid [extracellular space] <-> Isethionic acid [periplasm]
   Genes: WP_042204610.1

42. Potassium transport via diffusion (extracellular to periplasm)
   Potassium [extracellular space] <-> Potassium [periplasm]
   Genes: WP_042204610.1

43. L-leucine transport via diffusion (extracellular to periplasm)
   L-Leucine [extracellular space] <-> L-Leucine [periplasm]
   Genes: WP_042204610.1

44. Malate transport via diffusion (extracellular to periplasm)
   L-Malate [extracellular space] <-> L-Malate [periplasm]

45. Methanol transport via diffusion (extracellular to periplasm)
   Methanol [extracellular space] <-> Methanol [periplasm]
   Genes: WP_042204610.1

46. Magnesium (Mg+2) transport via diffusion (extracellular to periplasm)
   Magnesium [extracellular space] <-> Magnesium [periplasm]
   Genes: WP_042204610.1

47. S-methyl-L-methionine transport via diffusion (extracellular to periplasm)
   S-Methyl-L-methionine [extracellular space] <-> S-Methyl-L-methionine [periplasm]

48. Manganese (Mn+2) transport via diffusion (extracellular to periplasm)
   Mn2+ [extracellular space] <-> Mn2+ [periplasm]
   Genes: WP_042204610.1

49. Molybdate transport via diffusion (extracellular to periplasm)
   Molybdate [extracellular space] <-> Molybdate [periplasm]
   Genes: WP_042204610.1

50. Sodium transport via diffusion (extracellular to periplasm)
   Sodium [extracellular space] <-> Sodium [periplasm]
   Genes: WP_042204610.1

51. Ammonia transport via diffusion (extracellular to periplasm)
   Ammonium [extracellular space] <-> Ammonium [periplasm]
   Genes: WP_042204610.1 (can also be spontaneous)

52. Nickel transport via diffusion (extracellular to periplasm)
   Nickel [extracellular space] <-> Nickel [periplasm]
   Genes: WP_042204610.1

53. Nitrite transport via diffusion (extracellular to periplasm)
   Nitrite [extracellular space] <-> Nitrite [periplasm]
   Genes: WP_042204610.1

54. Nitrate transport via diffusion (extracellular to periplasm)
   Nitrate [extracellular space] <-> Nitrate [periplasm]
   Genes: WP_042204610.1

55. Oxaloacetate transport via diffusion extracellular to periplasm, EC 5.3.2.2
   Oxaloacetate [extracellular space] <-> Oxaloacetate [periplasm]

56. Octanoate transport via diffusion (extracellular to periplasm)
   Octanoate (n-C8:0) [extracellular space] <-> Octanoate (n-C8:0) [periplasm]

57. Orotate transport via diffusion (extracellular to periplasm)
   Orotate [extracellular space] <-> Orotate [periplasm]

58. Phosphate transport via diffusion (extracellular to periplasm)
   Phosphate [extracellular space] <-> Phosphate [periplasm]
   Genes: WP_042204610.1

59. Propionate transport via diffusion
   Propionate (n-C3:0) [extracellular space] <-> Propionate (n-C3:0) [periplasm]
   Genes: WP_042204610.1

60. Putrescine transport via diffusion (extracellular to periplasm)
   Putrescine [extracellular space] <-> Putrescine [periplasm]

61. Pyruvate transport via diffusion (extracellular to periplasm)
   Pyruvate [extracellular space] <-> Pyruvate [periplasm]
   Genes: WP_042204610.1

62. Raffinose transport transport via diffusion extracellular to periplasm
   Raffinose [extracellular space] <-> Raffinose [periplasm]
   Genes: WP_042205556.1

63. Sulfite transport via diffusion (extracellular to periplasm)
   Sulfite [extracellular space] <-> Sulfite [periplasm]
   Genes: WP_042204610.1

64. Sulfate transport via diffusion (extracellular to periplasm)
   Sulfate [extracellular space] <-> Sulfate [periplasm]
   Genes: WP_042204610.1

65. Succinate transport via diffusion (extracellular to periplasm)
   Succinate [extracellular space] <-> Succinate [periplasm]

66. Sucrose transport transport via diffusion (extracellular to periplasm)
   Sucrose [extracellular space] <-> Sucrose [periplasm]

67. Sulfoaceate transport via diffusion (extracellular to periplasm)
   Sulfoacetate [extracellular space] <-> Sulfoacetate [periplasm]
   Genes: WP_042204610.1

68. Taurine transport via diffusion (extracellular to periplasm)
   Taurine [extracellular space] <-> Taurine [periplasm]
   Genes: WP_042204610.1

69. Thiosulfate transport via diffusion (extracellular to periplasm)
   Thiosulfate [extracellular space] <-> Thiosulfate [periplasm]
   Genes: WP_042204610.1

70. Uracil transport via diffusion (extracellular to periplasm)
   Uracil [extracellular space] <-> Uracil [periplasm]

71. L-valine transport via diffusion (extracellular to periplasm)
   L-Valine [extracellular space] <-> L-Valine [periplasm]
   Genes: WP_042204610.1

72. Zinc (Zn+2) transport via diffusion (extracellular to periplasm)
   Zinc [extracellular space] <-> Zinc [periplasm]
   Genes: WP_042204610.1